Translation factors in Maribius THAF1

Genome GCF_009363795.1 (Alphaproteobacteria); 10 of 21 orthologous groups present.

- TufA, Translation elongation factor EF-Tu, a GTPase (COG0050): FIU81_RS02880 (WP_152460901.1, 391 aa)
- Pth, Peptidyl-tRNA hydrolase (COG0193; EC 3.1.1.29): FIU81_RS11960 (WP_124111259.1, 226 aa)
- PrfA, Protein chain release factor RF1 (COG0216): FIU81_RS10415 (WP_124111603.1, 349 aa)
- Efp, Translation elongation factor P (EF-P)/translation initiation factor 5A (eIF-5A) (COG0231): FIU81_RS09940 (WP_124111685.1, 187 aa)
- Tsf, Translation elongation factor EF-Ts (COG0264): FIU81_RS06990 (WP_124112841.1, 291 aa)
- InfC, Translation initiation factor IF-3 (COG0290): FIU81_RS05090 (WP_254696005.1, 219 aa)
- FusA, Translation elongation factor EF-G, a GTPase (COG0480): FIU81_RS02875 (WP_124111359.1, 713 aa)
- InfB, Translation initiation factor IF-2, a GTPase (COG0532): FIU81_RS15870 (WP_124110122.1, 828 aa)
- PrfB, Protein chain release factor PrfB (COG1186): FIU81_RS07815 (WP_124113067.1, 373 aa), FIU81_RS15230 (WP_124110237.1, 140 aa)
- PrfC, Peptide chain release factor RF-3 (COG4108): FIU81_RS06615 (WP_124112772.1, 539 aa)
Not found in this genome: SUI1 (COG0023), InfA (COG0361), SUI2 (COG1093), GCD2 (COG1184), eRF1 (COG1503), GCD7 (COG1601), TIF6 (COG1976), EFB1 (COG2092), SelB (COG3276), TEF1 (COG5256), GCD11 (COG5257)
